XMP biosynthesis via salvage pathway in Aureimonas flava

Class: Purine metabolism. Proteins placed by automatic annotation (unreviewed entries).

Sub-pathway: XMP from xanthine
Step 1 of 1: xanthine phosphoribosyltransferase (EC 2.4.2.22); hypoxanthine phosphoribosyltransferase (EC 2.4.2.8). Genes: gpt (D3218_08760, A0A3A1WT58)
  XMP + diphosphate = xanthine + 5-phospho-alpha-D-ribose 1-diphosphate [RHEA:10800]
  GMP + diphosphate = guanine + 5-phospho-alpha-D-ribose 1-diphosphate [RHEA:25424]
  IMP + diphosphate = hypoxanthine + 5-phospho-alpha-D-ribose 1-diphosphate [RHEA:17973]
